Protoheme biosynthesis in Aurantiacibacter rhizosphaerae

Class: Porphyrin-containing compound metabolism. Proteins placed by automatic annotation (unreviewed entries).

Sub-pathway: protoheme from protoporphyrin-IX
Step 1 of 1: protoporphyrin ferrochelatase (EC 4.98.1.1); coproporphyrin ferrochelatase (EC 4.99.1.9). Genes: hemH (GRF63_13415, A0A844XFX1)
  heme b + 2 H(+) = protoporphyrin IX + Fe(2+) [RHEA:22584]
  Fe-coproporphyrin III + 2 H(+) = coproporphyrin III + Fe(2+) [RHEA:49572]
